Tetrahydrofolate interconversion in Huiozyma naganishii CBS 8797

Class: One-carbon metabolism. Proteins placed by automatic annotation (unreviewed entries).

Member: glycine hydroxymethyltransferase (EC 2.1.2.1). Genes: KNAG0C01850 (KNAG_0C01850, J7S4H6), KNAG0E03250 (KNAG_0E03250, J7S6U7)
  (6R)-5,10-methylene-5,6,7,8-tetrahydrofolate + glycine + H2O = (6S)-5,6,7,8-tetrahydrofolate + L-serine [RHEA:15481]
Member: methylenetetrahydrofolate dehydrogenase (NADP(+)) (EC 1.5.1.5); methenyltetrahydrofolate cyclohydrolase (EC 3.5.4.9); formate--tetrahydrofolate ligase (EC 6.3.4.3). Genes: KNAG0G00770 (KNAG_0G00770, J7RNK0)
  (6R)-5,10-methylene-5,6,7,8-tetrahydrofolate + NADP(+) = (6R)-5,10-methenyltetrahydrofolate + NADPH [RHEA:22812]
  (6R)-5,10-methenyltetrahydrofolate + H2O = (6R)-10-formyltetrahydrofolate + H(+) [RHEA:23700]
  (6S)-5,6,7,8-tetrahydrofolate + formate + ATP = (6R)-10-formyltetrahydrofolate + ADP + phosphate [RHEA:20221]
Member: methenyltetrahydrofolate cyclohydrolase (EC 3.5.4.9); methylenetetrahydrofolate dehydrogenase (NADP(+)) (EC 1.5.1.5); formate--tetrahydrofolate ligase (EC 6.3.4.3). Genes: KNAG0J02370 (KNAG_0J02370, J7S2Z0)
  (6R)-5,10-methenyltetrahydrofolate + H2O = (6R)-10-formyltetrahydrofolate + H(+) [RHEA:23700]
  (6R)-5,10-methylene-5,6,7,8-tetrahydrofolate + NADP(+) = (6R)-5,10-methenyltetrahydrofolate + NADPH [RHEA:22812]
  (6S)-5,6,7,8-tetrahydrofolate + formate + ATP = (6R)-10-formyltetrahydrofolate + ADP + phosphate [RHEA:20221]
Other members. Genes: KNAG0F02500 (KNAG_0F02500, J7R7R4), KNAG0A02370 (KNAG_0A02370, J7S3D0)
